Amino Acid Metabolism in Chlorobaculum parvum NCIB 8327
Subsystem of EMBL GEMs Chlorobaculum parvum NCIB 8327, a genome-scale metabolic model of Chlorobaculum parvum NCIB 8327. It holds 3 reactions and 3 genes.
The model file names no subsystems; reactions are grouped by the subsystem or pathway that their identifiers have in BiGG, VMH, KEGG or MetaCyc, so a group may be only a fragment of its pathway.

- L-Alanine + H2O + NAD+ → H+ + NADH + Ammonium + Pyruvate in the cytosol. L-alanine dehydrogenase (EC 1.4.1.1), encoded by WP_012501930.1.
- N2-Acetyl-L-ornithine + L-Glutamate ⇌ N-Acetyl-L-glutamate + Ornithine in the cytosol. Ornithine transacetylase (EC 2.3.1.35), encoded by WP_012502223.1 or WP_083762353.1.
- L-Homoserine + O-Phospho-L-serine → O-Phospho-L-homoserine + L-Serine in the cytosol. Phosphoserine:homoserine phosphotransferase, no gene assigned.